Arginine and proline metabolism in Monoglobus pectinilyticus (metagenomic species pangenome msp_0735)
Subsystem of Gut microbiome atlas model msp_0735, a genome-scale metabolic model of Monoglobus pectinilyticus (metagenomic species pangenome msp_0735). It holds 25 reactions.
The model file names no subsystems; reactions are grouped by the subsystem or pathway that their identifiers have in BiGG, VMH, KEGG or MetaCyc, so a group may be only a fragment of its pathway.

1. L-Arginine carboxy-lyase (rxn00405), EC 4.1.1.19
   L-Arginine + H+ -> CO2 + Agmatine  (cytosol)

2. Agmatine amidinohydrolase (rxn00858), EC 3.5.3.11
   H2O + Agmatine -> Urea + Putrescine  (cytosol)

3. Acetyl-CoA:alkane-alpha,omega-diamine N-acetyltransferase (rxn00855), EC 2.3.1.57
   Acetyl-CoA + Putrescine -> CoA + H+ + N-Acetylputrescine  (cytosol)

4. putrescine:2-oxoglutarate aminotransferase (rxn00856), EC 2.6.1.29, 2.6.1.82
   2-Oxoglutarate + Putrescine <-> L-Glutamate + 4-Aminobutanal  (cytosol)

5. ATP:L-glutamate 5-phosphotransferase (rxn00179), EC 2.7.2.11
   ATP + L-Glutamate + H+ <-> ADP + L-Glutamyl 5-phosphate  (cytosol)

6. L-Glutamate-5-semialdehyde:NADP+ 5-oxidoreductase (phosphorylationg) (rxn02373), EC 1.2.1.41
   NADP + Phosphate + L-Glutamate5-semialdehyde <-> NADPH + L-Glutamyl 5-phosphate  (cytosol)

7. N2-Acetyl-L-ornithine:L-glutamate N-acetyltransferase (rxn01636), EC 2.3.1.35
   L-Glutamate + N-Acetylornithine <-> Ornithine + N-Acetyl-L-glutamate  (cytosol)

8. L-Ornithine carboxy-lyase (rxn00470), EC 4.1.1.17
   Ornithine + H+ -> CO2 + Putrescine  (cytosol)

9. Carbamoyl-phosphate:L-ornithine carbamoyltransferase (rxn01019), EC 2.1.3.3
   Ornithine + Carbamoylphosphate -> Phosphate + 2 H+ + Citrulline  (cytosol)

10. ATP:N-acetyl-L-glutamate 5-phosphotransferase (rxn01917), EC 2.7.2.8
   ATP + H+ + N-Acetyl-L-glutamate <-> ADP + n-acetylglutamyl-phosphate  (cytosol)

11. N-Acetyl-L-glutamate-5-semialdehyde:NADP+ 5-oxidoreductase (rxn02465), EC 1.2.1.38
   NADP + Phosphate + 2-Acetamido-5-oxopentanoate <-> NADPH + n-acetylglutamyl-phosphate  (cytosol)

12. N2-Acetyl-L-ornithine:2-oxoglutarate aminotransferase (rxn01637), EC 2.6.1.11
   2-Oxoglutarate + N-Acetylornithine <-> L-Glutamate + 2-Acetamido-5-oxopentanoate  (cytosol)

13. 4-Aminobutyraldehyde:NAD+ oxidoreductase (rxn01459), EC 1.2.1.3
   H2O + NADP + 4-Aminobutanal -> NADPH + 2 H+ + GABA  (cytosol)

14. alpha-Aminobutyryl histidine hydrolase (rxn01464), EC 3.4.13.3
   H2O + Homocarnosine <-> L-Histidine + GABA  (cytosol)

15. 4-aminobutanal:NAD+ 1-oxidoreductase (rxn01851), EC 1.2.1.19, 1.2.1.3
   H2O + NAD + 4-Aminobutanal -> NADH + 2 H+ + GABA  (cytosol)

16. N-Carbamoylputrescine amidohydrolase (rxn00853), EC 3.5.1.53
   H2O + 2 H+ + N-Carbamoylputrescine -> CO2 + NH3 + Putrescine  (cytosol)

17. L-Proline:NAD+ 5-oxidoreductase (rxn00929), EC 1.5.1.2
   NAD + L-Proline <-> NADH + H+ + 1-Pyrroline-5-carboxylate  (cytosol)

18. L-Proline:NADP+ 5-oxidoreductase (rxn00931), EC 1.5.1.2
   NADP + L-Proline <-> NADPH + H+ + 1-Pyrroline-5-carboxylate  (cytosol)

19. 5-Aminopentanoate:lipoate oxidoreductase (cyclizing) (rxn02029), EC 1.4.1.12, 1.21.4.1
   H+ + D-Proline + Dihydrolipoate -> 5-Aminopentanoate + Lipoate  (cytosol)

20. 4-Guanidinobutanamide amidohydrolase (rxn02275), EC 3.5.1.4
   H2O + 4-Guanidinobutanamide -> NH3 + 4-Guanidinobutanoate  (cytosol)

21. trans-4-Hydroxy-L-proline:NAD+ 5-oxidoreductase (rxn02356), EC 1.5.1.2, 1.5.1.12
   NAD + trans-4-Hydroxy-L-proline <-> NADH + H+ + 3-Hydroxy-L-1-pyrroline-5-carboxylate  (cytosol)

22. trans-4-Hydroxy-L-proline:NADP+ 5-oxidoreductase (rxn02358), EC 1.5.1.2, 1.5.1.12
   NADP + trans-4-Hydroxy-L-proline <-> NADPH + H+ + 3-Hydroxy-L-1-pyrroline-5-carboxylate  (cytosol)

23. N4-Acetylaminobutanal:NAD+ oxidoreductase (rxn03423), EC 1.2.1.3
   H2O + NAD + N4-Acetylaminobutanal -> NADH + 2 H+ + 4-Acetamidobutanoate  (cytosol)

24. carbamoyl-phosphate:N2-acetyl-L-ornithine carbamoyltransferase (rxn05012), EC 2.1.3.9
   Carbamoylphosphate + N-Acetylornithine -> Phosphate + 2 H+ + N-Acetyl-L-citrulline  (cytosol)

25. rxn05124, EC 1.4.3.-
   H2O + O2 + gamma-L-Glutamylputrescine -> NH3 + H2O2 + gamma-glutamyl-gamma-butyraldehyde  (cytosol)